Molybdopterin biosynthesis in Rhodococcus tukisamuensis

Class: Cofactor biosynthesis. Proteins placed by automatic annotation (unreviewed entries).

Member: molybdopterin molybdotransferase (EC 2.10.1.1). Genes: SAMN05444580_101932 (A0A1G6PJM5), SAMN05444580_106254 (A0A1G6XK69), SAMN05444580_107219 (A0A1G6YL96)
  adenylyl-molybdopterin + molybdate = Mo-molybdopterin + AMP + H(+) [RHEA:35047]
Member: GTP 3',8-cyclase (EC 4.1.99.22). Genes: moaA (SAMN05444580_106253, A0A1G6XKG9)
  GTP + AH2 + S-adenosyl-L-methionine = (8S)-3',8-cyclo-7,8-dihydroguanosine 5'-triphosphate + 5'-deoxyadenosine + L-methionine + A + H(+) [RHEA:49576]
Member: cyclic pyranopterin monophosphate synthase (EC 4.6.1.17). Genes: moaC (SAMN05444580_106255, A0A1G6XKH9)
  (8S)-3',8-cyclo-7,8-dihydroguanosine 5'-triphosphate = cyclic pyranopterin phosphate + diphosphate [RHEA:49580]
